L-rhamnose metabolism in Pantoea agglomerans

Class: Carbohydrate metabolism. Proteins placed by automatic annotation (unreviewed entries).

Member: L-rhamnose mutarotase (EC 5.1.3.32). Genes: rhaM (C7430_101198, A0A379AFV6)
  alpha-L-rhamnose = beta-L-rhamnose [RHEA:25584]
